Riboflavin biosynthesis in Jiangella mangrovi

Class: Cofactor biosynthesis. Proteins placed by automatic annotation (unreviewed entries).

Sub-pathway: 2-hydroxy-3-oxobutyl phosphate from D-ribulose 5-phosphate
Step 1 of 1: 3,4-dihydroxy-2-butanone-4-phosphate synthase (EC 4.1.99.12); GTP cyclohydrolase II (EC 3.5.4.25). Genes: ribBA (HD601_005966, A0A7W9GXB6)
  D-ribulose 5-phosphate = (2S)-2-hydroxy-3-oxobutyl phosphate + formate + H(+) [RHEA:18457]
  GTP + 4 H2O = 2,5-diamino-6-hydroxy-4-(5-phosphoribosylamino)-pyrimidine + formate + 2 phosphate + 3 H(+) [RHEA:23704]

Sub-pathway: 5-amino-6-(D-ribitylamino)uracil from GTP
Step 2 of 4: diaminohydroxyphosphoribosylaminopyrimidine deaminase (EC 3.5.4.26); 5-amino-6-(5-phosphoribosylamino)uracil reductase (EC 1.1.1.193). Genes: HD601_005968 (A0A7W9GX56)
  2,5-diamino-6-hydroxy-4-(5-phosphoribosylamino)-pyrimidine + H2O + H(+) = 5-amino-6-(5-phospho-D-ribosylamino)uracil + NH4(+) [RHEA:21868]
  5-amino-6-(5-phospho-D-ribitylamino)uracil + NADP(+) = 5-amino-6-(5-phospho-D-ribosylamino)uracil + NADPH + H(+) [RHEA:17845]

Sub-pathway: riboflavin from 2-hydroxy-3-oxobutyl phosphate and 5-amino-6-(D-ribitylamino)uracil
Step 1 of 2: 6,7-dimethyl-8-ribityllumazine synthase (EC 2.5.1.78). Genes: ribH (HD601_005965, A0A7W9GWL4)
  (2S)-2-hydroxy-3-oxobutyl phosphate + 5-amino-6-(D-ribitylamino)uracil = 6,7-dimethyl-8-(1-D-ribityl)lumazine + phosphate + 2 H2O + H(+) [RHEA:26152]
